A KEGG organism pathway
Organism: Agathobaculum sp. NTUH-O15-33 (Prokaryotes > Bacteria > Clostridia > Agathobaculum)
The steps and any description are KEGG's general ones. This genome's genes are matched to them by orthology.

Reactions
  Ubiquinone + NADH + H+ => Ubiquinol + NAD+. Ubiquinone + NADH + H+ + 4 H+ <=> Ubiquinol + NAD+ + 4 H+ (R11945, EC 7.1.1.2). Catalysed by NADH-quinone oxidoreductase subunit K: RWV98_02380.

Other genes on the map
  ppk1 (RWV98_19020): polyphosphate kinase 1 [K00937; EC 2.7.4.1]
  RWV98_19025: inorganic diphosphatase [K01507; EC 3.6.1.1]
  RWV98_13485: F0F1 ATP synthase subunit A [K02108]
  atpF (RWV98_13475): F-type H+-transporting ATPase subunit b [K02109]
  atpE (RWV98_13480): F-type H+-transporting ATPase subunit c [K02110]
  atpA (RWV98_13465): F0F1 ATP synthase subunit alpha [K02111; EC 7.1.2.2, 7.2.2.1]
  atpD (RWV98_13455): F0F1 ATP synthase subunit beta [K02112; EC 7.1.2.2, 7.2.2.1]
  atpH (RWV98_13470): F-type H+-transporting ATPase subunit delta [K02113]
  atpC (RWV98_13450): F-type H+-transporting ATPase subunit epsilon [K02114]
  atpG (RWV98_13460): F-type H+-transporting ATPase subunit gamma [K02115]
  RWV98_17950: putative manganese-dependent inorganic diphosphatase [K15986; EC 3.6.1.1]

This pathway is Oxidative phosphorylation - Agathobaculum sp. NTUH-O15-33.
KEGG pathway agat00190
Class: Metabolism > Energy metabolism

Modules complete in this genome
  F-type ATPase, prokaryotes and chloroplasts (M00157)
